Amino sugar and nucleotide sugar metabolism - Candidatus Accumulibacter cognatus
KEGG pathway acog00520
Organism: Candidatus Accumulibacter cognatus (Prokaryotes > Bacteria > Betaproteobacteria > Accumulibacter)
Derived from the reference map by orthology, which does not show that the pathway is active here.
Only part of this genome's gene assignments is listed here.
Class: Metabolism > Glycan biosynthesis and metabolism

UDP-MurNAc biosynthesis, Fru-6P => UDP-MurNAc (module M00995, complete in this genome):
(1) D-Fructose 6-phosphate => D-Glucosamine 6-phosphate. L-Glutamine + D-Fructose 6-phosphate <=> L-Glutamate + D-Glucosamine 6-phosphate (R00768, EC 2.6.1.16). Catalysed by glutamine---fructose-6-phosphate transaminase (isomerizing): glmS (HWD57_10460).
(2) D-Glucosamine 6-phosphate <=> alpha-D-Glucosamine 1-phosphate. alpha-D-Glucosamine 1-phosphate <=> D-Glucosamine 6-phosphate (R02060, EC 5.4.2.10). Catalysed by phosphoglucosamine mutase: glmM (HWD57_05215).
(3) alpha-D-Glucosamine 1-phosphate => N-Acetyl-alpha-D-glucosamine 1-phosphate. Acetyl-CoA + alpha-D-Glucosamine 1-phosphate <=> CoA + N-Acetyl-alpha-D-glucosamine 1-phosphate (R05332, EC 2.3.1.157). Catalysed by bifunctional UDP-N-acetylglucosamine pyrophosphorylase / glucosamine-1-phosphate N-acetyltransferase: glmU (HWD57_10455).
(4) N-Acetyl-alpha-D-glucosamine 1-phosphate => UDP-N-acetyl-alpha-D-glucosamine. UTP + N-Acetyl-alpha-D-glucosamine 1-phosphate <=> Diphosphate + UDP-N-acetyl-alpha-D-glucosamine (R00416, EC 2.7.7.23). Catalysed by bifunctional UDP-N-acetylglucosamine pyrophosphorylase / glucosamine-1-phosphate N-acetyltransferase: glmU.
(5) UDP-N-acetyl-alpha-D-glucosamine => UDP-N-acetyl-3-(1-carboxyvinyl)-D-glucosamine. Phosphoenolpyruvate + UDP-N-acetyl-alpha-D-glucosamine <=> UDP-N-acetyl-3-(1-carboxyvinyl)-D-glucosamine + Orthophosphate (R00660, EC 2.5.1.7). Catalysed by UDP-N-acetylglucosamine 1-carboxyvinyltransferase: murA (HWD57_06800).
(6) UDP-N-acetyl-3-(1-carboxyvinyl)-D-glucosamine => UDP-N-acetylmuramate. UDP-N-acetylmuramate + NAD+ <=> UDP-N-acetyl-3-(1-carboxyvinyl)-D-glucosamine + NADH + H+ (R03191, EC 1.3.1.98). Catalysed by UDP-N-acetylmuramate dehydrogenase: murB (HWD57_00495). Alternatively: UDP-N-acetylmuramate + NADP+ <=> UDP-N-acetyl-3-(1-carboxyvinyl)-D-glucosamine + NADPH + H+ (R03192, EC 1.3.1.98). Catalysed by UDP-N-acetylmuramate dehydrogenase: murB.

UDP-Glc biosynthesis, Glc => UDP-Glc (module M00549, complete in this genome):
(1) alpha-D-Glucose => alpha-D-Glucose 6-phosphate. ATP + alpha-D-Glucose <=> ADP + alpha-D-Glucose 6-phosphate (R01786, EC 2.7.1.2). Catalysed by glucokinase: glk (HWD57_14530).
(2) alpha-D-Glucose 6-phosphate <=> D-Glucose 1-phosphate. Reaction R00959.
(3) D-Glucose 1-phosphate <=> UDP-glucose. UTP + D-Glucose 1-phosphate <=> Diphosphate + UDP-glucose (R00289, EC 2.7.7.9). Catalysed by UTP--glucose-1-phosphate uridylyltransferase: galU (HWD57_07605).

Further reactions:
* UDP-glucose <=> UDP-alpha-D-galactose (R00291, EC 5.1.3.2). Catalysed by UDP-glucose 4-epimerase: galE (HWD57_02050).
* UDP-N-acetyl-alpha-D-glucosamine <=> UDP-N-acetyl-D-galactosamine (R00418, EC 5.1.3.7). Catalysed by UDP-N-acetylglucosamine/UDP-N-acetyl-alpha-D-glucosaminouronate 4-epimerase: tviC (HWD57_16180).
* UDP-N-acetyl-alpha-D-glucosamine <=> UDP-N-acetyl-D-mannosamine (R00420, EC 5.1.3.14). Catalysed by UDP-N-acetylglucosamine 2-epimerase (non-hydrolysing): wecB (HWD57_11385).
* Chitobiose => N-Acetyl-D-glucosamine. Chitobiose + H2O <=> 2 N-Acetyl-D-glucosamine (R00022, EC 3.2.1.52). Catalysed by beta-N-acetylhexosaminidase: nagZ (HWD57_07110).
* alpha-D-Glucose 6-phosphate <=> beta-D-Fructose 6-phosphate (R02740, EC 5.3.1.9). Catalysed by glucose-6-phosphate isomerase: pgi (HWD57_11825).
* alpha-D-Glucose 6-phosphate <=> D-Fructose 6-phosphate (R13199, EC 5.3.1.9). Catalysed by glucose-6-phosphate isomerase: pgi.
* D-Glucose 1-phosphate <=> CDP-glucose. CTP + D-Glucose 1-phosphate <=> Diphosphate + CDP-glucose (R00956, EC 2.7.7.33). Catalysed by glucose-1-phosphate cytidylyltransferase: rfbF (HWD57_04915).
* D-Glucose 1-phosphate => dTDP-glucose. dTTP + D-Glucose 1-phosphate <=> Diphosphate + dTDP-glucose (R02328, EC 2.7.7.24). Catalysed by glucose-1-phosphate thymidylyltransferase: rfbA (HWD57_08775).

Modules complete in this genome:
* UDP-Glc biosynthesis, Glc => UDP-Glc (M00549)
* UDP-GlcNAc biosynthesis, prokaryotes, Fru-6P => UDP-GlcNAc (M00909)
* UDP-MurNAc biosynthesis, Fru-6P => UDP-MurNAc (M00995)
